superpathway of chorismate metabolism in Flavobacterium frigidarium
Subsystem of Flavobacterium_frigidarium_A4_bc51__testmultiplegenomes.RAST.fbamodel (TheMEMOLab/SalmonMicrobialGenomeAtlas_SMGA), a genome-scale metabolic model of Flavobacterium frigidarium. It holds 3 reactions and 4 genes.
The model file names no subsystems; reactions are grouped by the subsystem or pathway that their identifiers have in BiGG, VMH, KEGG or MetaCyc, so a group may be only a fragment of its pathway.

1. 1,4-dihydroxy-2-naphthoate octaprenyltransferase, EC 2.5.1.74
   1-4-Dihydroxy-2-naphthoate + Farnesylfarnesylgeraniol → CO2 + PPi + 2-Demethylmenaquinol 8  (cytosol_0)
   Genes: Flavobacterium_frigidarium_A4_bc51__testmultiplegenomes.RAST.CDS.431

2. S-adenosylmethione:2-demthylmenaquinole methyltransferase (menaquinone 8), EC 2.1.1.163
   S-Adenosyl-L-methionine + 2-Demethylmenaquinol 8 ⇌ S-Adenosyl-homocysteine + H+ + Menaquinol 8  (cytosol_0)
   Genes: Flavobacterium_frigidarium_A4_bc51__testmultiplegenomes.RAST.CDS.1949

3. GTP 7,8-8,9-dihydrolase, EC 3.5.4.16
   H2O + GTP → Formate + H+ + 7,8-Dihydroneopterin 3'-triphosphate  (cytosol_0)
   Genes: Flavobacterium_frigidarium_A4_bc51__testmultiplegenomes.RAST.CDS.1530 or Flavobacterium_frigidarium_A4_bc51__testmultiplegenomes.RAST.CDS.1589